A KEGG organism pathway
Organism: Peptostreptococcaceae bacterium oral taxon 929 (Prokaryotes > Bacteria > Clostridia > unclassified Peptostreptococcaceae)
The steps and any description are KEGG's general ones. This genome's genes are matched to them by orthology.
Only part of this genome's gene assignments is listed here.

Reactions
  D-Tagatose 6-phosphate <=> D-Tagatose 1,6-bisphosphate. D-Tagatose 6-phosphate + ATP <=> D-Tagatose 1,6-bisphosphate + ADP (R03236, EC 2.7.1.11, 2.7.1.144). Catalysed by 6-phosphofructokinase 1: pfkA (C3V37_00390); tagatose 6-phosphate kinase: C3V37_01615.
  D-Tagatose 6-phosphate <=> D-Tagatose 1,6-bisphosphate. CTP + D-Tagatose 6-phosphate <=> CDP + D-Tagatose 1,6-bisphosphate (R03237, EC 2.7.1.11). Catalysed by 6-phosphofructokinase 1: pfkA.
  D-Tagatose 6-phosphate <=> D-Tagatose 1,6-bisphosphate. UTP + D-Tagatose 6-phosphate <=> UDP + D-Tagatose 1,6-bisphosphate (R03238, EC 2.7.1.11). Catalysed by 6-phosphofructokinase 1: pfkA.
  D-Tagatose 6-phosphate <=> D-Tagatose 1,6-bisphosphate. ITP + D-Tagatose 6-phosphate <=> IDP + D-Tagatose 1,6-bisphosphate (R03239, EC 2.7.1.11). Catalysed by 6-phosphofructokinase 1: pfkA.
  D-Glucose 1-phosphate <=> UDP-glucose. UTP + D-Glucose 1-phosphate <=> Diphosphate + UDP-glucose (R00289, EC 2.7.7.9). Catalysed by UTP--glucose-1-phosphate uridylyltransferase: galU (C3V37_03215).
  D-Glucose 1-phosphate <=> alpha-D-Glucose 6-phosphate (R00959, EC 5.4.2.2). Catalysed by phosphoglucomutase: C3V37_00260.

The pathway described above: Galactose metabolism - Peptostreptococcaceae bacterium oral taxon 929
KEGG pathway pbq00052
Class: Metabolism > Carbohydrate metabolism
